Organism: Callithrix jacchus

Ligands in cell-cell communication lists:
FASLG: listed by ConnectomeDB2025; inferred from the human pair; PMID 12887920, 9126929, 9228058
TNFSF13: listed by ConnectomeDB2025; inferred from the human pair; PMID 10706119

Receptor: FAS